NAD(+) biosynthesis in Streptococcus mutans UA159

Class: Cofactor biosynthesis. Proteins placed by automatic annotation (unreviewed entries).

Sub-pathway: nicotinate D-ribonucleotide from nicotinate
Step 1 of 1: nicotinate phosphoribosyltransferase (EC 6.3.4.21). Genes: SMU_464 (Q8DVL6)
  5-phospho-alpha-D-ribose 1-diphosphate + nicotinate + ATP + H2O = nicotinate beta-D-ribonucleotide + ADP + phosphate + diphosphate [RHEA:36163]
